Carbon fixation in photosynthetic organisms - Klebsiella sp. CTHL.F3a
KEGG pathway klc00710
Organism: Klebsiella sp. CTHL.F3a (Prokaryotes > Bacteria > Enterobacteria > Klebsiella)
Derived from the reference map by orthology, which does not show that the pathway is active here.
Class: Metabolism > Energy metabolism

CAM (Crassulacean acid metabolism), dark (module M00168, complete in this genome)
(1) Phosphoenolpyruvate + CO2 => Oxaloacetate. Orthophosphate + Oxaloacetate <=> H2O + Phosphoenolpyruvate + CO2 (R00345, EC 4.1.1.31). Catalysed by phosphoenolpyruvate carboxylase: ppc (K7H21_27210).
(2) Oxaloacetate => (S)-Malate. (S)-Malate + NAD+ <=> Oxaloacetate + NADH + H+ (R00342, EC 1.1.1.37). Catalysed by malate dehydrogenase: mdh (K7H21_02555).

Reductive pentose phosphate cycle (Calvin cycle) (module M00165, partly present)
(1) CO2 + D-Ribulose 1,5-bisphosphate => 3-Phospho-D-glycerate. Reaction R00024. No gene is listed for this step.
(2) 3-Phospho-D-glycerate => 3-Phospho-D-glyceroyl phosphate. ATP + 3-Phospho-D-glycerate <=> ADP + 3-Phospho-D-glyceroyl phosphate (R01512, EC 2.7.2.3). Catalysed by phosphoglycerate kinase: pgk (K7H21_04075).
(3) 3-Phospho-D-glyceroyl phosphate => D-Glyceraldehyde 3-phosphate. D-Glyceraldehyde 3-phosphate + Orthophosphate + NAD+ <=> 3-Phospho-D-glyceroyl phosphate + NADH + H+ (R01061, EC 1.2.1.12). Catalysed by glyceraldehyde 3-phosphate dehydrogenase (phosphorylating): gap (K7H21_13280), gap (K7H21_15345), gapA (K7H21_16500).
(4) D-Glyceraldehyde 3-phosphate <=> Glycerone phosphate (R01015, EC 5.3.1.1). Catalysed by triosephosphate isomerase (TIM): tpiA (K7H21_00525).
(5) D-Glyceraldehyde 3-phosphate + Glycerone phosphate => D-Fructose 1,6-bisphosphate. D-Fructose 1,6-bisphosphate <=> Glycerone phosphate + D-Glyceraldehyde 3-phosphate (R01068, EC 4.1.2.13). Catalysed by fructose-bisphosphate aldolase, class II: K7H21_00425, K7H21_00430, fbaA (K7H21_04080), K7H21_27510; fructose-bisphosphate aldolase, class I: fbaB (K7H21_09020).
(6) D-Fructose 1,6-bisphosphate => D-Fructose 6-phosphate. D-Fructose 1,6-bisphosphate + H2O <=> D-Fructose 6-phosphate + Orthophosphate (R00762, EC 3.1.3.11). Catalysed by fructose-1,6-bisphosphatase II: glpX (K7H21_00545); fructose-1,6-bisphosphatase I: fbp (K7H21_25220).
(7) D-Fructose 6-phosphate + D-Glyceraldehyde 3-phosphate <=> D-Erythrose 4-phosphate + D-Xylulose 5-phosphate (R01067, EC 2.2.1.1). Catalysed by transketolase: tkt (K7H21_04040), tkt (K7H21_07500), K7H21_08105, K7H21_08110, K7H21_18175, K7H21_18180, K7H21_19095, K7H21_19100, K7H21_20370, K7H21_20375.
(8) D-Erythrose 4-phosphate + Glycerone phosphate => Sedoheptulose 1,7-bisphosphate. Sedoheptulose 1,7-bisphosphate <=> Glycerone phosphate + D-Erythrose 4-phosphate (R01829, EC 4.1.2.13). Catalysed by fructose-bisphosphate aldolase, class II: K7H21_00425, K7H21_00430, fbaA, K7H21_27510; fructose-bisphosphate aldolase, class I: fbaB.
(9) From the product of step 7: D-Erythrose 4-phosphate + D-Fructose 6-phosphate => Sedoheptulose 7-phosphate + D-Glyceraldehyde 3-phosphate. Sedoheptulose 7-phosphate + D-Glyceraldehyde 3-phosphate <=> D-Erythrose 4-phosphate + D-Fructose 6-phosphate (R08575, EC 2.2.1.2). Catalysed by transaldolase: tal (K7H21_23955).
(10) From the product of step 8: Sedoheptulose 1,7-bisphosphate => Sedoheptulose 7-phosphate. Reaction R01845. No gene is listed for this step.
(11) Sedoheptulose 7-phosphate + D-Glyceraldehyde 3-phosphate <=> D-Ribose 5-phosphate + D-Xylulose 5-phosphate (R01641, EC 2.2.1.1). Catalysed by transketolase: tkt, K7H21_08105, K7H21_08110, K7H21_18175, K7H21_18180, K7H21_19095, K7H21_19100, K7H21_20370, K7H21_20375.
(12) D-Ribose 5-phosphate <=> D-Ribulose 5-phosphate (R01056, EC 5.3.1.6). Catalysed by ribose 5-phosphate isomerase A: rpiA (K7H21_04130); ribose 5-phosphate isomerase B: rpiB (K7H21_25850).
(13) From the product of step 11: D-Xylulose 5-phosphate => D-Ribulose 5-phosphate. D-Ribulose 5-phosphate <=> D-Xylulose 5-phosphate (R01529, EC 5.1.3.1). Catalysed by ribulose-phosphate 3-epimerase: rpe (K7H21_01905).
(14) D-Ribulose 5-phosphate => D-Ribulose 1,5-bisphosphate. ATP + D-Ribulose 5-phosphate <=> ADP + D-Ribulose 1,5-bisphosphate (R01523, EC 2.7.1.19). Catalysed by phosphoribulokinase: K7H21_02030.

Further reactions
* Oxaloacetate => Phosphoenolpyruvate. ATP + Oxaloacetate <=> ADP + Phosphoenolpyruvate + CO2 (R00341, EC 4.1.1.49). Catalysed by phosphoenolpyruvate carboxykinase (ATP): pckA (K7H21_01825), pckA (K7H21_11100).
* (S)-Malate <=> Pyruvate + CO2. (S)-Malate + NADP+ <=> Pyruvate + CO2 + NADPH + H+ (R00216, EC 1.1.1.40). Catalysed by malate dehydrogenase (oxaloacetate-decarboxylating)(NADP+): maeB (K7H21_07505).

Modules complete in this genome
* CAM (Crassulacean acid metabolism), dark (M00168)
